Organism: Sisymbrium irio
Source: PlantRegMap
Method: promoter motif matches that lie in conserved elements or pass the FunTFBS conservation filter

Targets with a functional binding site (FunTFBS) (62):
676710658, 676713076, 676713534, 676713996, 676714974, 676716474, 676718286, 676718982, 676719132, 676720470, 676721624, 676722008, 676725494, 676730022, 676734460, 676738422, 676739494, 676740570, 676742438, 676742690, 676743198, 676744340, 676744918, 676745914, 676750124,
676751278, 676751288, 676751328, 676753486, 676753724, 676753726, 676755358, 676758092, 676758500, 676758890, 676759026, 676759966, 676761536, 676764454, 676764702, 676767638, 676768298, 676769488, 676770980, 676771778, 676774042, 676774624, 676775956, 676778456, 676779382,
676779654, 676779932, 676779934, 676780790, 676781964, 676782366, 676782650, 676785618, 676787632, 676791406, 676792402, 676792528

Targets with a motif in a conserved element (181):
676718066, 676728614, 676712130, 676760420, 676716448, 676719322, 676725936, 676741332, 676750324, 676756398, 676736174, 676753138, 676759762, 676727390, 676780154, 676790852, 676762638, 676780504, 676786328, 676725258, 676726046, 676749544, 676718858, 676784442, 676722182,
676719590, 676714918, 676733768, 676790266, 676758934, 676727210, 676748238, 676786368, 676726178, 676767818, 676765150, 676737874, 676780006, 676731800, 676714978, 676791396, 676718222, 676789082, 676751284, 676769424, 676775912, 676762084, 676782024, 676725674, 676725212,
676734886, 676709700, 676774550, 676735492, 676736484, 676714998, 676777026, 676713068, 676756508, 676759002, 676756684, 676758096, 676746004, 676707944, 676733556, 676748658, 676719536, 676776780, 676733512, 676764706, 676776740, 676790798, 676787226, 676777024, 676793418,
676709246, 676739492, 676712784, 676738844, 676756526, 676736546, 676727668, 676778484, 676775218, 676783110, 676785616, 676763674, 676716630, 676775700, 676753516, 676749150, 676719496, 676710656, 676749770, 676717790, 676744152, 676745206, 676748086, 676761316, 676712782,
676734666, 676720282, 676721424, 676751116, 676759594, 676724504, 676746976, 676713282, 676743010, 676744860, 676721936, 676744282, 676746122, 676740014, 676733652, 676764828, 676737902, 676727506, 676722016, 676775998, 676766086, 676754792, 676728418, 676718288, 676751388,
676726738, 676724342, 676744404, 676758492, 676724592, 676723080, 676775016, 676718098, 676780412, 676773160, 676708834, 676732648, 676730126, 676773468, 676764322, 676712358, 676728542, 676715286, 676743528, 676754938, 676780514, 676709250, 676779104, 676716612, 676718886,
676750034, 676753374, 676723390, 676784214, 676780414, 676720988, 676785218, 676750698, 676775852, 676739682, 676743472, 676733064, 676721690, 676786832, 676780888, 676708170, 676739558, 676727116, 676782304, 676723362, 676786240, 676781520, 676752168, 676786366, 676735394,
676739634, 676723112, 676713272, 676734572, 676753226, 676721296

Regulon: 676729446 targets
